Organism: Pseudoalteromonas phenolica KCTC 12086, genome GCF_001444405.1 (Gammaproteobacteria); 4 of 4 orthologous groups of one pathway present.

- ProB, Glutamate 5-kinase (COG0263; EC 2.7.2.11): PP2015_RS03800 (WP_058031533.1, 368 aa), PP2015_RS18530 (WP_058031987.1, 366 aa)
- ProA, Gamma-glutamyl phosphate reductase (COG0014; EC 1.2.1.41): PP2015_RS18525 (WP_058031986.1, 415 aa)
- ProC, Pyrroline-5-carboxylate reductase (COG0345; EC 1.5.1.2): PP2015_RS12460 (WP_058030653.1, 273 aa)
- OCDMu, Ornithine cyclodeaminase (COG2423; EC 4.3.1.12): PP2015_RS08780 (WP_058029917.1, 310 aa), PP2015_RS10890 (WP_083496571.1, 373 aa)

Pathway or system: Proline biosynthesis.
